Pathway: Aminoacyl-tRNA biosynthesis - Bartonella australis
KEGG pathway baus00970
Organism: Bartonella australis (Prokaryotes > Bacteria > Alphaproteobacteria > Bartonella)
Derived from the reference map by orthology, which does not show that the pathway is active here.
Class: Genetic Information Processing > Translation

[Reactions]
  L-Asparaginyl-tRNA(Asn) => L-Aspartyl-tRNA(Asn). L-Asparaginyl-tRNA(Asn) + L-Glutamate + Orthophosphate + ADP <=> L-Aspartyl-tRNA(Asn) + L-Glutamine + ATP + H2O (R04212, EC 6.3.5.6). Catalysed by aspartyl-tRNA(Asn)/glutamyl-tRNA(Gln) amidotransferase subunit A: gatA (BAnh1_06240); aspartyl-tRNA(Asn)/glutamyl-tRNA(Gln) amidotransferase subunit B: gatB (BAnh1_05170); aspartyl-tRNA(Asn)/glutamyl-tRNA(Gln) amidotransferase subunit C: gatC (BAnh1_06230).
  Glutaminyl-tRNA => L-Glutamyl-tRNA(Gln). Glutaminyl-tRNA + L-Glutamate + Orthophosphate + ADP <=> L-Glutamyl-tRNA(Gln) + L-Glutamine + ATP + H2O (R03905, EC 6.3.5.7). Catalysed by aspartyl-tRNA(Asn)/glutamyl-tRNA(Gln) amidotransferase subunit A: gatA; aspartyl-tRNA(Asn)/glutamyl-tRNA(Gln) amidotransferase subunit B: gatB; aspartyl-tRNA(Asn)/glutamyl-tRNA(Gln) amidotransferase subunit C: gatC.
  L-Glutamate => L-Glutamyl-tRNA(Glu). tRNA(Glu) + L-Glutamate + ATP <=> L-Glutamyl-tRNA(Glu) + Diphosphate + AMP (R05578, EC 6.1.1.17). Catalysed by glutamyl-tRNA synthetase: gltX (BAnh1_05590), gltx2 (BAnh1_05650).

[Other genes on the map]
  trnA (BAnh1_t001): tRNA-Ala [K14218]
  trnA (BAnh1_t034): tRNA-Ala [K14218]
  trnA (BAnh1_t038): tRNA-Ala [K14218]
  trnR (BAnh1_t005): tRNA-Arg [K14219]
  trnR (BAnh1_t014): tRNA-Arg [K14219]
  trnR (BAnh1_t023): tRNA-Arg [K14219]
  trnN (BAnh1_t027): tRNA-Asn [K14220]
  trnD (BAnh1_t021): tRNA-Asp [K14221]
  trnC (BAnh1_t026): tRNA-Cys [K14222]
  trnQ (BAnh1_t008): tRNA-Gln [K14223]
  trnQ (BAnh1_t036): tRNA-Gln [K14223]
  trnE (BAnh1_t025): tRNA-Glu [K14224]
  trnG (BAnh1_t012): tRNA-Gly [K14225]
  trnG (BAnh1_t042): tRNA-Gly [K14225]
  trnH (BAnh1_t004): tRNA-His [K14226]
  trnI (BAnh1_t035): tRNA-Ile [K14227]
  trnI (BAnh1_t039): tRNA-Ile [K14227]
  trnL (BAnh1_t010): tRNA-Leu [K14228]
  trnL (BAnh1_t017): tRNA-Leu [K14228]
  trnL (BAnh1_t028): tRNA-Leu [K14228]
  trnL (BAnh1_t032): tRNA-Leu [K14228]
  trnL (BAnh1_t041): tRNA-Leu [K14228]
  trnK (BAnh1_t019): tRNA-Lys [K14229]
  trnK (BAnh1_t029): tRNA-Lys [K14229]
  trnM (BAnh1_t030): tRNA-Met [K14230]
  trnM (BAnh1_t031): tRNA-Met [K14230]
  trnM (BAnh1_t033): tRNA-Met [K14230]
  trnM (BAnh1_t037): tRNA-Met [K14230]
  trnF (BAnh1_t003): tRNA-Phe [K14231]
  trnP (BAnh1_t016): tRNA-Pro [K14232]
  trnP (BAnh1_t024): tRNA-Pro [K14232]
  trnS (BAnh1_t006): tRNA-Ser [K14233]
  trnS (BAnh1_t007): tRNA-Ser [K14233]
  trnS (BAnh1_t009): tRNA-Ser [K14233]
  trnS (BAnh1_t020): tRNA-Ser [K14233]
  trnT (BAnh1_t002): tRNA-Thr [K14234]
  trnT (BAnh1_t018): tRNA-Thr [K14234]
  trnT (BAnh1_t040): tRNA-Thr [K14234]
  trnW (BAnh1_t013): tRNA-Trp [K14235]
  trnY (BAnh1_t011): tRNA-Tyr [K14236]
  trnV (BAnh1_t015): tRNA-Val [K14237]
  trnV (BAnh1_t022): tRNA-Val [K14237]
